A KEGG organism pathway
Organism: Allomicrovenator marinus (Prokaryotes > Bacteria > Deltaproteobacteria > Allomicrovenator)
Derived from the reference map by orthology, which does not show that the pathway is active here.

[Reactions]
- (2R)-3-Sulfolactate <=> 3-Sulfopyruvate. (2R)-3-Sulfolactate + NAD+ <=> 3-Sulfopyruvate + NADH + H+ (R07136, EC 1.1.1.37). Catalysed by malate dehydrogenase: FRD01_16590.

[Other genes on the map]
- FRD01_13730: hypothetical protein [K15922; EC 3.2.1.199]

The pathway described above: Sulfoquinovose metabolism - Allomicrovenator marinus
KEGG pathway bbae00566
